MapMan bin: Vesicle trafficking > ER export trafficking > protein cargo receptor activities
Species: Cucumis sativus L.
Database: MapMan bin assignment (PLAZA 5.0)
Identifier: 22.1.2
Parent bin: Vesicle trafficking > ER export trafficking
Child terms with annotated genes: Vesicle trafficking > ER export trafficking > protein cargo receptor activities > P24 GPI-anchor protein cargo receptor complex (6); Vesicle trafficking > ER export trafficking > protein cargo receptor activities > membrane protein cargo receptor (CNIH) (3)

Vesicle trafficking > ER export trafficking > protein cargo receptor activities > P24 GPI-anchor protein cargo receptor complex (6):
- CsaV3_5G038230
- CsaV3_6G037340
- CsaV3_5G025090
- CsaV3_3G018860
- CsaV3_3G012880
- CsaV3_7G002450

Vesicle trafficking > ER export trafficking > protein cargo receptor activities > membrane protein cargo receptor (CNIH) (3):
- CsaV3_3G003260
- CsaV3_4G031560
- CsaV3_5G003670
